Proteasomal Pup-dependent pathway in Nocardia colli

Class: Protein degradation. Proteins placed by automatic annotation (unreviewed entries).

Other members. Genes: prcA (F3087_25740, A0A5N0E9B8), pafA (F3087_25745, A0A5N0EAQ5), pup (F3087_25730, A0A5N0EB58)
